Organism: Zoysia pacifica
Source: PlantRegMap (part 3 of 19)

Genes with the motif in their promoter, continued:
Zpz_sc00663.1.g00290.1.sm.mkhc, Zpz_sc02720.1.g00040.1.am.mk, Zpz_sc01075.1.g00030.1.am.mk, Zpz_sc00030.1.g00850.1.am.mkhc, Zpz_sc00527.1.g00270.1.sm.mk, Zpz_sc00568.1.g00130.1.am.mk, Zpz_sc03975.1.g00010.1.sm.mkhc, Zpz_sc00430.1.g00100.1.am.mk, Zpz_sc02195.1.g00030.1.am.mk, Zpz_sc02548.1.g00100.1.sm.mk, Zpz_sc00612.1.g00050.1.sm.mk, Zpz_sc01183.1.g00110.1.sm.mkhc, Zpz_sc04692.1.g00010.1.sm.mkhc, Zpz_sc02421.1.g00120.1.am.mkhc, Zpz_sc00535.1.g00020.1.am.mk, Zpz_sc00760.1.g00010.1.sm.mk, Zpz_sc00226.1.g00070.1.sm.mk, Zpz_sc01714.1.g00100.1.sm.mk, Zpz_sc01103.1.g00070.1.sm.mkhc, Zpz_sc02245.1.g00040.1.sm.mk, Zpz_sc03611.1.g00020.1.am.mk, Zpz_sc04358.1.g00020.1.am.mk, Zpz_sc01907.1.g00030.1.am.mkhc, Zpz_sc00278.1.g00300.1.am.mk, Zpz_sc00630.1.g00020.1.am.mk,
Zpz_sc01776.1.g00030.1.sm.mk, Zpz_sc00017.1.g01080.1.sm.mkhc, Zpz_sc02221.1.g00080.1.am.mk, Zpz_sc00399.1.g00280.1.am.mk, Zpz_sc00459.1.g00150.1.sm.mkhc, Zpz_sc05629.1.g00010.1.am.mk, Zpz_sc00324.1.g00120.1.am.mk, Zpz_sc00324.1.g00170.1.sm.mk, Zpz_sc01418.1.g00080.1.sm.mkhc, Zpz_sc02834.1.g00020.1.sm.mkhc, Zpz_sc00576.1.g00050.1.sm.mkhc, Zpz_sc01748.1.g00110.1.am.mkhc, Zpz_sc01706.1.g00060.1.sm.mk, Zpz_sc01423.1.g00020.1.am.mk, Zpz_sc00032.1.g00280.1.sm.mk, Zpz_sc00849.1.g00010.1.sm.mkhc, Zpz_sc00192.1.g00220.1.am.mk, Zpz_sc00104.1.g00330.1.am.mk, Zpz_sc00708.1.g00170.1.am.mk, Zpz_sc00630.1.g00080.1.sm.mkhc, Zpz_sc02426.1.g00090.1.am.mk, Zpz_sc00084.1.g00090.1.sm.mk, Zpz_sc00721.1.g00190.1.am.mk, Zpz_sc02370.1.g00060.1.sm.mk, Zpz_sc00033.1.g00050.1.sm.mk,
Zpz_sc03851.1.g00030.1.sm.mk, Zpz_sc02221.1.g00040.1.am.mk, Zpz_sc01219.1.g00070.1.sm.mk, Zpz_sc00799.1.g00170.1.sm.mkhc, Zpz_sc01871.1.g00010.1.am.mkhc, Zpz_sc02442.1.g00040.1.am.mkhc, Zpz_sc01193.1.g00040.1.sm.mkhc, Zpz_sc00609.1.g00160.1.sm.mk, Zpz_sc03155.1.g00010.1.sm.mkhc, Zpz_sc00156.1.g00040.1.am.mk, Zpz_sc00798.1.g00270.1.am.mk, Zpz_sc01014.1.g00080.1.am.mk, Zpz_sc05499.1.g00010.1.am.mk, Zpz_sc01121.1.g00210.1.am.mk, Zpz_sc01796.1.g00100.1.sm.mkhc, Zpz_sc00877.1.g00080.1.sm.mk, Zpz_sc00273.1.g00090.1.sm.mk, Zpz_sc00650.1.g00070.1.sm.mk, Zpz_sc03894.1.g00070.1.am.mk, Zpz_sc00121.1.g00280.1.am.mk, Zpz_sc00030.1.g00740.1.am.mk, Zpz_sc00383.1.g00030.1.sm.mk, Zpz_sc00004.1.g00910.1.sm.mk, Zpz_sc03072.1.g00080.1.am.mk, Zpz_sc00468.1.g00160.1.sm.mkhc,
Zpz_sc00233.1.g00200.1.am.mk, Zpz_sc00460.1.g00250.1.am.mk, Zpz_sc01487.1.g00030.1.am.mk, Zpz_sc05429.1.g00020.1.am.mk, Zpz_sc00175.1.g00110.1.am.mk, Zpz_sc01463.1.g00160.1.am.mk, Zpz_sc00001.1.g00040.1.am.mk, Zpz_sc01069.1.g00090.1.sm.mkhc, Zpz_sc01253.1.g00050.1.sm.mk, Zpz_sc00930.1.g00230.1.am.mk, Zpz_sc01947.1.g00120.1.am.mk, Zpz_sc01388.1.g00020.1.am.mk, Zpz_sc00615.1.g00030.1.sm.mkhc, Zpz_sc00164.1.g00290.1.sm.mkhc, Zpz_sc00080.1.g00370.1.am.mk, Zpz_sc01439.1.g00100.1.sm.mk, Zpz_sc01556.1.g00090.1.sm.mkhc, Zpz_sc00165.1.g00630.1.am.mk, Zpz_sc03021.1.g00020.1.am.mkhc, Zpz_sc02121.1.g00080.1.am.mk, Zpz_sc02107.1.g00030.1.am.mk, Zpz_sc01838.1.g00140.1.es.mkhc, Zpz_sc03365.1.g00080.1.am.mk, Zpz_sc02075.1.g00070.1.am.mk, Zpz_sc01379.1.g00050.1.am.mk,
Zpz_sc00914.1.g00090.1.am.mk, Zpz_sc00807.1.g00120.1.sm.mkhc, Zpz_sc00277.1.g00020.1.am.mk, Zpz_sc00461.1.g00220.1.sm.mk, Zpz_sc02747.1.g00020.1.am.mk, Zpz_sc01502.1.g00030.1.sm.mk, Zpz_sc05241.1.g00010.1.am.mk, Zpz_sc00391.1.g00110.1.am.mk, Zpz_sc01605.1.g00060.1.sm.mkhc, Zpz_sc00301.1.g00290.1.sm.mk, Zpz_sc00099.1.g00170.1.sm.mk, Zpz_sc04009.1.g00040.1.sm.mkhc, Zpz_sc00672.1.g00050.1.am.mk, Zpz_sc00106.1.g00110.1.am.mk, Zpz_sc03601.1.g00070.1.sm.mkhc, Zpz_sc00712.1.g00220.1.sm.mkhc, Zpz_sc01623.1.g00100.1.sm.mkhc, Zpz_sc00439.1.g00160.1.am.mk, Zpz_sc00836.1.g00040.1.am.mk, Zpz_sc01587.1.g00110.1.am.mk, Zpz_sc00585.1.g00220.1.sm.mkhc, Zpz_sc02096.1.g00020.1.am.mk, Zpz_sc03188.1.g00060.1.sm.mk, Zpz_sc02584.1.g00030.1.sm.mkhc, Zpz_sc03780.1.g00020.1.sm.mk,
Zpz_sc06179.1.g00010.1.am.mk, Zpz_sc01842.1.g00040.1.sm.mkhc, Zpz_sc02242.1.g00130.1.am.mk, Zpz_sc00296.1.g00190.1.am.mk, Zpz_sc02177.1.g00070.1.am.mk, Zpz_sc02515.1.g00090.1.sm.mk, Zpz_sc00014.1.g00050.1.sm.mk, Zpz_sc01480.1.g00150.1.am.mk, Zpz_sc01802.1.g00080.1.am.mk, Zpz_sc01372.1.g00150.1.sm.mkhc, Zpz_sc01744.1.g00050.1.am.mk, Zpz_sc01596.1.g00020.1.am.mk, Zpz_sc00365.1.g00090.1.am.mk, Zpz_sc01126.1.g00110.1.sm.mk, Zpz_sc00174.1.g00440.1.sm.mkhc, Zpz_sc00907.1.g00100.1.sm.mk, Zpz_sc00554.1.g00080.1.am.mk, Zpz_sc00163.1.g00010.1.am.mk, Zpz_sc02784.1.g00040.1.am.mk, Zpz_sc00516.1.g00060.1.am.mk, Zpz_sc00459.1.g00170.1.sm.mkhc, Zpz_sc04014.1.g00050.1.am.mk, Zpz_sc01275.1.g00010.1.am.mk, Zpz_sc00650.1.g00290.1.sm.mk, Zpz_sc00859.1.g00020.1.am.mk,
Zpz_sc05448.1.g00010.1.am.mk, Zpz_sc00161.1.g00360.1.sm.mkhc, Zpz_sc00088.1.g00050.1.sm.mk, Zpz_sc03378.1.g00030.1.am.mk, Zpz_sc01401.1.g00120.1.am.mk, Zpz_sc02153.1.g00040.1.am.mk, Zpz_sc00107.1.g00190.1.am.mk, Zpz_sc00195.1.g00150.1.sm.mkhc, Zpz_sc02219.1.g00020.1.sm.mk, Zpz_sc00102.1.g00170.1.sm.mkhc, Zpz_sc00426.1.g00100.1.am.mk, Zpz_sc02507.1.g00030.1.am.mk, Zpz_sc00407.1.g00170.1.sm.mk, Zpz_sc00781.1.g00080.1.am.mk, Zpz_sc00286.1.g00440.1.sm.mkhc, Zpz_sc00188.1.g00010.1.sm.mk, Zpz_sc01698.1.g00070.1.am.mk, Zpz_sc02306.1.g00090.1.sm.mk, Zpz_sc00036.1.g00580.1.am.mk, Zpz_sc01770.1.g00160.1.sm.mkhc, Zpz_sc00196.1.g00400.1.am.mk, Zpz_sc01495.1.g00020.1.am.mk, Zpz_sc00236.1.g00300.1.sm.mk, Zpz_sc00183.1.g00260.1.am.mk, Zpz_sc00288.1.g00330.1.am.mk,
Zpz_sc00206.1.g00250.1.sm.mkhc, Zpz_sc00604.1.g00070.1.am.mk, Zpz_sc00036.1.g00060.1.sm.mkhc, Zpz_sc00005.1.g00300.1.am.mk, Zpz_sc00360.1.g00030.1.am.mk, Zpz_sc00062.1.g00120.1.am.mkhc, Zpz_sc00242.1.g00390.1.sm.mkhc, Zpz_sc01170.1.g00150.1.am.mk, Zpz_sc01306.1.g00030.1.am.mk, Zpz_sc00144.1.g00270.1.sm.mkhc, Zpz_sc02176.1.g00070.1.am.mk, Zpz_sc01614.1.g00050.1.am.mk, Zpz_sc00702.1.g00070.1.sm.mkhc, Zpz_sc00037.1.g00100.1.am.mk, Zpz_sc02540.1.g00010.1.am.mk, Zpz_sc00705.1.g00080.1.am.mk, Zpz_sc03563.1.g00050.1.am.mk, Zpz_sc02996.1.g00010.1.am.mk, Zpz_sc04182.1.g00030.1.am.mk, Zpz_sc00349.1.g00210.1.am.mk, Zpz_sc00771.1.g00180.1.am.mk, Zpz_sc00166.1.g00300.1.am.mk, Zpz_sc00016.1.g01020.1.am.mk, Zpz_sc01189.1.g00120.1.sm.mkhc, Zpz_sc02331.1.g00110.1.sm.mkhc,
Zpz_sc01270.1.g00120.1.am.mkhc, Zpz_sc00023.1.g00240.1.am.mk, Zpz_sc00329.1.g00030.1.sm.mk, Zpz_sc04984.1.g00030.1.am.mk, Zpz_sc02282.1.g00010.1.sm.mkhc, Zpz_sc03513.1.g00030.1.am.mk, Zpz_sc02799.1.g00030.1.sm.mkhc, Zpz_sc00544.1.g00100.1.sm.mkhc, Zpz_sc00238.1.g00130.1.sm.mk, Zpz_sc00615.1.g00190.1.sm.mkhc, Zpz_sc03800.1.g00010.1.sm.mk, Zpz_sc00856.1.g00150.1.sm.mkhc, Zpz_sc00414.1.g00360.1.sm.mkhc, Zpz_sc00242.1.g00120.1.am.mk, Zpz_sc00533.1.g00220.1.sm.mk, Zpz_sc02375.1.g00070.1.am.mk, Zpz_sc00179.1.g00230.1.am.mk, Zpz_sc00135.1.g00200.1.am.mk, Zpz_sc00690.1.g00160.1.am.mk, Zpz_sc00065.1.g00270.1.am.mk, Zpz_sc00470.1.g00130.1.am.mkhc, Zpz_sc00020.1.g00080.1.am.mk, Zpz_sc00057.1.g00050.1.sm.mk, Zpz_sc00652.1.g00190.1.am.mk, Zpz_sc01010.1.g00070.1.am.mk,
Zpz_sc00338.1.g00030.1.sm.mkhc, Zpz_sc00302.1.g00250.1.am.mk, Zpz_sc00145.1.g00270.1.sm.mkhc, Zpz_sc01250.1.g00020.1.am.mk, Zpz_sc01500.1.g00100.1.am.mk, Zpz_sc00006.1.g00320.1.am.mk, Zpz_sc01857.1.g00140.1.am.mk, Zpz_sc00379.1.g00240.1.sm.mk, Zpz_sc07972.1.g00010.1.am.mk, Zpz_sc00123.1.g00250.1.am.mk, Zpz_sc02912.1.g00040.1.am.mk, Zpz_sc01612.1.g00160.1.sm.mk, Zpz_sc01449.1.g00080.1.am.mk, Zpz_sc00850.1.g00090.1.am.mk, Zpz_sc02209.1.g00090.1.sm.mkhc, Zpz_sc02097.1.g00060.1.sm.mk, Zpz_sc00006.1.g00210.1.am.mkhc, Zpz_sc00115.1.g00430.1.am.mk, Zpz_sc05726.1.g00010.1.am.mk, Zpz_sc00139.1.g00090.1.am.mk, Zpz_sc01772.1.g00010.1.sm.mkhc, Zpz_sc00935.1.g00080.1.sm.mkhc, Zpz_sc00651.1.g00180.1.am.mk, Zpz_sc00103.1.g00440.1.am.mk, Zpz_sc00378.1.g00240.1.am.mk,
Zpz_sc00132.1.g00010.1.am.mk, Zpz_sc00823.1.g00240.1.am.mk, Zpz_sc02329.1.g00030.1.am.mk, Zpz_sc01375.1.g00070.1.sm.mk, Zpz_sc00995.1.g00010.1.am.mk, Zpz_sc01979.1.g00080.1.am.mk, Zpz_sc01033.1.g00130.1.am.mk, Zpz_sc02624.1.g00010.1.sm.mk, Zpz_sc01054.1.g00040.1.sm.mkhc, Zpz_sc01217.1.g00030.1.sm.mk, Zpz_sc00657.1.g00130.1.sm.mk, Zpz_sc00192.1.g00480.1.sm.mkhc, Zpz_sc04397.1.g00020.1.am.mk, Zpz_sc00842.1.g00070.1.am.mk, Zpz_sc03136.1.g00070.1.am.mk, Zpz_sc00465.1.g00180.1.am.mk, Zpz_sc03658.1.g00010.1.am.mk, Zpz_sc01718.1.g00130.1.sm.mk, Zpz_sc00491.1.g00320.1.sm.mkhc, Zpz_sc00037.1.g00030.1.am.mk, Zpz_sc00144.1.g00160.1.sm.mkhc, Zpz_sc00074.1.g00690.1.sm.mk, Zpz_sc06690.1.g00010.1.sm.mk, Zpz_sc06792.1.g00010.1.am.mk, Zpz_sc00003.1.g01980.1.sm.mkhc,
Zpz_sc01489.1.g00140.1.am.mk, Zpz_sc00002.1.g00390.1.am.mkhc, Zpz_sc00592.1.g00130.1.sm.mk, Zpz_sc00762.1.g00010.1.sm.mkhc, Zpz_sc02060.1.g00040.1.am.mk, Zpz_sc01699.1.g00110.1.sm.mkhc, Zpz_sc00291.1.g00170.1.sm.mkhc, Zpz_sc00627.1.g00200.1.sm.mk, Zpz_sc00242.1.g00030.1.sm.mk, Zpz_sc02113.1.g00160.1.am.mkhc, Zpz_sc03070.1.g00060.1.sm.mk, Zpz_sc00725.1.g00270.1.am.mkhc, Zpz_sc00015.1.g00300.1.sm.mkhc, Zpz_sc00426.1.g00350.1.sm.mk, Zpz_sc02346.1.g00110.1.sm.mkhc, Zpz_sc03159.1.g00030.1.sm.mkhc, Zpz_sc00004.1.g00960.1.am.mk, Zpz_sc01591.1.g00210.1.sm.mk, Zpz_sc01221.1.g00130.1.sm.mkhc, Zpz_sc01193.1.g00060.1.sm.mkhc, Zpz_sc03030.1.g00080.1.am.mk, Zpz_sc01559.1.g00200.1.am.mk, Zpz_sc04750.1.g00010.1.am.mk, Zpz_sc00161.1.g00040.1.sm.mkhc, Zpz_sc03512.1.g00040.1.am.mk,
Zpz_sc00006.1.g00300.1.am.mkhc, Zpz_sc00316.1.g00330.1.am.mk, Zpz_sc00088.1.g00490.1.sm.mkhc, Zpz_sc00010.1.g00230.1.am.mk, Zpz_sc06072.1.g00010.1.sm.mk, Zpz_sc02426.1.g00050.1.am.mk, Zpz_sc01986.1.g00010.1.am.mk, Zpz_sc01782.1.g00170.1.am.mk, Zpz_sc01310.1.g00150.1.sm.mk, Zpz_sc00028.1.g00420.1.sm.mkhc, Zpz_sc00258.1.g00310.1.am.mk, Zpz_sc01149.1.g00080.1.sm.mk, Zpz_sc01612.1.g00200.1.sm.mkhc, Zpz_sc02976.1.g00060.1.am.mkhc, Zpz_sc01973.1.g00040.1.am.mk, Zpz_sc00406.1.g00300.1.sm.mkhc, Zpz_sc02388.1.g00010.1.sm.mkhc, Zpz_sc00096.1.g00250.1.sm.mkhc, Zpz_sc03642.1.g00020.1.am.mk, Zpz_sc03073.1.g00010.1.am.mk, Zpz_sc01937.1.g00110.1.am.mk, Zpz_sc03061.1.g00050.1.am.mk, Zpz_sc00242.1.g00170.1.sm.mk, Zpz_sc00309.1.g00420.1.es.mkhc, Zpz_sc02281.1.g00090.1.sm.mkhc,
Zpz_sc00088.1.g00190.1.am.mkhc, Zpz_sc00605.1.g00030.1.sm.mk, Zpz_sc01979.1.g00060.1.am.mk, Zpz_sc00422.1.g00280.1.am.mkhc, Zpz_sc00588.1.g00160.1.sm.mkhc, Zpz_sc08418.1.g00010.1.am.mk, Zpz_sc02227.1.g00040.1.sm.mk, Zpz_sc00999.1.g00210.1.sm.mkhc, Zpz_sc04119.1.g00060.1.am.mk, Zpz_sc00946.1.g00110.1.sm.mkhc, Zpz_sc00603.1.g00040.1.am.mk, Zpz_sc00124.1.g00210.1.am.mk, Zpz_sc00027.1.g00820.1.sm.mkhc, Zpz_sc00962.1.g00160.1.sm.mkhc, Zpz_sc03467.1.g00010.1.sm.mk, Zpz_sc01070.1.g00230.1.am.mk, Zpz_sc00020.1.g01210.1.am.mk, Zpz_sc03400.1.g00020.1.sm.mk, Zpz_sc00002.1.g01750.1.am.mk, Zpz_sc03589.1.g00010.1.sm.mk, Zpz_sc03968.1.g00040.1.am.mk, Zpz_sc01266.1.g00150.1.sm.mk, Zpz_sc06573.1.g00030.1.am.mk, Zpz_sc00006.1.g00130.1.am.mk, Zpz_sc02959.1.g00070.1.am.mk,
Zpz_sc04451.1.g00010.1.am.mk, Zpz_sc00034.1.g00640.1.sm.mkhc, Zpz_sc02551.1.g00040.1.am.mk, Zpz_sc01258.1.g00070.1.sm.mkhc, Zpz_sc01067.1.g00250.1.sm.mkhc, Zpz_sc02671.1.g00020.1.am.mk, Zpz_sc00740.1.g00240.1.am.mk, Zpz_sc02448.1.g00110.1.sm.mk, Zpz_sc00125.1.g00300.1.es.mkhc, Zpz_sc01437.1.g00180.1.sm.mkhc, Zpz_sc00027.1.g01160.1.am.mk, Zpz_sc00083.1.g00430.1.am.mk, Zpz_sc00109.1.g00090.1.sm.mk, Zpz_sc01721.1.g00140.1.sm.mkhc, Zpz_sc01821.1.g00100.1.sm.mkhc, Zpz_sc00062.1.g00690.1.am.mk, Zpz_sc00985.1.g00060.1.am.mk, Zpz_sc00855.1.g00110.1.sm.mkhc, Zpz_sc02184.1.g00060.1.am.mk, Zpz_sc01879.1.g00160.1.sm.mkhc, Zpz_sc02220.1.g00050.1.am.mkhc, Zpz_sc01702.1.g00080.1.am.mk, Zpz_sc04260.1.g00020.1.sm.mkhc, Zpz_sc00531.1.g00180.1.sm.mk, Zpz_sc01327.1.g00110.1.sm.mkhc,
Zpz_sc00774.1.g00020.1.am.mk, Zpz_sc01137.1.g00080.1.am.mk, Zpz_sc00229.1.g00030.1.am.mkhc, Zpz_sc02891.1.g00110.1.sm.mkhc, Zpz_sc03135.1.g00020.1.am.mk, Zpz_sc00803.1.g00110.1.sm.mkhc, Zpz_sc01154.1.g00030.1.am.mkhc, Zpz_sc00347.1.g00200.1.am.mk, Zpz_sc00375.1.g00250.1.am.mk, Zpz_sc02932.1.g00010.1.sm.mk, Zpz_sc01850.1.g00020.1.am.mk, Zpz_sc00484.1.g00020.1.am.mk, Zpz_sc00163.1.g00040.1.sm.mkhc, Zpz_sc02144.1.g00080.1.am.mk, Zpz_sc00796.1.g00080.1.sm.mkhc, Zpz_sc00389.1.g00210.1.am.mk, Zpz_sc00746.1.g00050.1.sm.mkhc, Zpz_sc00188.1.g00320.1.sm.mk, Zpz_sc00640.1.g00080.1.am.mk, Zpz_sc00538.1.g00060.1.am.mk, Zpz_sc01644.1.g00070.1.sm.mkhc, Zpz_sc04737.1.g00070.1.am.mk, Zpz_sc02791.1.g00020.1.sm.mk, Zpz_sc01332.1.g00060.1.sm.mk, Zpz_sc05037.1.g00010.1.am.mk,
Zpz_sc01093.1.g00190.1.sm.mkhc, Zpz_sc03414.1.g00060.1.am.mk, Zpz_sc00104.1.g00690.1.am.mkhc, Zpz_sc00119.1.g00080.1.am.mkhc, Zpz_sc00013.1.g00930.1.am.mk, Zpz_sc00107.1.g00470.1.sm.mkhc, Zpz_sc00020.1.g00460.1.am.mk, Zpz_sc02969.1.g00060.1.sm.mk, Zpz_sc00433.1.g00040.1.sm.mk, Zpz_sc01154.1.g00070.1.am.mk, Zpz_sc00666.1.g00060.1.sm.mk, Zpz_sc00194.1.g00250.1.sm.mkhc, Zpz_sc00177.1.g00160.1.sm.mkhc, Zpz_sc04940.1.g00020.1.am.mk, Zpz_sc02705.1.g00060.1.am.mk, Zpz_sc00015.1.g00820.1.sm.mk, Zpz_sc00159.1.g00190.1.am.mk, Zpz_sc01880.1.g00020.1.sm.mkhc, Zpz_sc01987.1.g00050.1.am.mk, Zpz_sc01360.1.g00190.1.sm.mkhc, Zpz_sc02223.1.g00070.1.sm.mk, Zpz_sc01122.1.g00110.1.sm.mkhc, Zpz_sc00417.1.g00190.1.am.mk, Zpz_sc00712.1.g00180.1.am.mk, Zpz_sc01141.1.g00040.1.sm.mkhc,
Zpz_sc00539.1.g00180.1.am.mk, Zpz_sc00004.1.g00850.1.sm.mk, Zpz_sc00450.1.g00120.1.am.mk, Zpz_sc04477.1.g00010.1.am.mk, Zpz_sc02580.1.g00050.1.sm.mkhc, Zpz_sc03854.1.g00010.1.sm.mk, Zpz_sc00890.1.g00090.1.am.mk, Zpz_sc01902.1.g00090.1.sm.mk, Zpz_sc01815.1.g00060.1.am.mk, Zpz_sc00928.1.g00260.1.am.mk, Zpz_sc02307.1.g00180.1.sm.mk, Zpz_sc00054.1.g00260.1.am.mk, Zpz_sc00659.1.g00360.1.sm.mk, Zpz_sc00090.1.g00200.1.am.mk, Zpz_sc01983.1.g00050.1.sm.mk, Zpz_sc01761.1.g00050.1.sm.mkhc, Zpz_sc01186.1.g00100.1.am.mk, Zpz_sc04918.1.g00010.1.am.mk, Zpz_sc00043.1.g00170.1.sm.mk, Zpz_sc01682.1.g00060.1.sm.mk, Zpz_sc00659.1.g00300.1.sm.mk, Zpz_sc01223.1.g00020.1.sm.mkhc, Zpz_sc00160.1.g00370.1.sm.mk, Zpz_sc00035.1.g00580.1.am.mk, Zpz_sc00856.1.g00130.1.sm.mkhc,
Zpz_sc01516.1.g00010.1.sm.mk, Zpz_sc00469.1.g00030.1.am.mk, Zpz_sc01263.1.g00040.1.sm.mkhc, Zpz_sc00161.1.g00620.1.am.mk, Zpz_sc00157.1.g00650.1.sm.mkhc, Zpz_sc01482.1.g00080.1.sm.mkhc, Zpz_sc00428.1.g00070.1.am.mk, Zpz_sc00017.1.g01390.1.am.mk, Zpz_sc00217.1.g00080.1.sm.mk, Zpz_sc01590.1.g00020.1.sm.mk, Zpz_sc02724.1.g00090.1.sm.mk, Zpz_sc03546.1.g00040.1.am.mk, Zpz_sc00234.1.g00400.1.am.mk, Zpz_sc00418.1.g00260.1.sm.mkhc, Zpz_sc01575.1.g00050.1.am.mk, Zpz_sc01537.1.g00040.1.am.mk, Zpz_sc03042.1.g00030.1.am.mk, Zpz_sc01149.1.g00010.1.am.mk, Zpz_sc01295.1.g00100.1.sm.mk, Zpz_sc00206.1.g00040.1.am.mk, Zpz_sc02118.1.g00040.1.sm.mkhc, Zpz_sc00984.1.g00130.1.am.mk, Zpz_sc00211.1.g00060.1.am.mk, Zpz_sc00543.1.g00310.1.am.mkhc, Zpz_sc01947.1.g00130.1.am.mk,
Zpz_sc01757.1.g00010.1.am.mk, Zpz_sc00045.1.g00420.1.sm.mkhc, Zpz_sc01456.1.g00140.1.am.mk, Zpz_sc03176.1.g00020.1.sm.mkhc, Zpz_sc00008.1.g01030.1.sm.mkhc, Zpz_sc01562.1.g00170.1.am.mk, Zpz_sc00019.1.g00320.1.am.mk, Zpz_sc02161.1.g00030.1.sm.mk, Zpz_sc01432.1.g00070.1.am.mk, Zpz_sc00399.1.g00240.1.sm.mkhc, Zpz_sc02389.1.g00030.1.am.mk, Zpz_sc00335.1.g00050.1.am.mk, Zpz_sc04401.1.g00040.1.am.mk, Zpz_sc00048.1.g00170.1.sm.mk, Zpz_sc02254.1.g00130.1.am.mk, Zpz_sc00124.1.g00620.1.am.mkhc, Zpz_sc02071.1.g00010.1.sm.mkhc, Zpz_sc01338.1.g00050.1.am.mk, Zpz_sc00595.1.g00350.1.sm.mkhc, Zpz_sc00616.1.g00060.1.sm.mk, Zpz_sc01860.1.g00060.1.sm.mkhc, Zpz_sc00003.1.g01770.1.am.mk, Zpz_sc03112.1.g00040.1.am.mk, Zpz_sc00517.1.g00180.1.am.mk, Zpz_sc01719.1.g00130.1.sm.mkhc,
Zpz_sc00003.1.g01320.1.am.mkhc, Zpz_sc03216.1.g00060.1.am.mk, Zpz_sc00324.1.g00270.1.sm.mkhc, Zpz_sc01185.1.g00190.1.am.mk, Zpz_sc00526.1.g00160.1.sm.mkhc, Zpz_sc00426.1.g00140.1.sm.mk, Zpz_sc00774.1.g00220.1.sm.mkhc, Zpz_sc00697.1.g00030.1.am.mk, Zpz_sc00507.1.g00070.1.sm.mk, Zpz_sc00304.1.g00380.1.am.mk, Zpz_sc02035.1.g00030.1.sm.mk, Zpz_sc00337.1.g00290.1.sm.mkhc, Zpz_sc00585.1.g00060.1.am.mk, Zpz_sc06463.1.g00020.1.sm.mk, Zpz_sc00906.1.g00180.1.sm.mkhc, Zpz_sc00947.1.g00250.1.sm.mk, Zpz_sc02401.1.g00070.1.sm.mkhc, Zpz_sc02787.1.g00010.1.sm.mkhc, Zpz_sc00091.1.g00820.1.am.mk, Zpz_sc00282.1.g00300.1.sm.mkhc, Zpz_sc00355.1.g00230.1.am.mk, Zpz_sc00279.1.g00100.1.sm.mkhc, Zpz_sc00307.1.g00240.1.sm.mk, Zpz_sc00171.1.g00340.1.am.mkhc, Zpz_sc00653.1.g00130.1.sm.mkhc,
Zpz_sc05191.1.g00010.1.am.mk, Zpz_sc00083.1.g00130.1.am.mk, Zpz_sc00046.1.g00470.1.am.mk, Zpz_sc01418.1.g00070.1.sm.mk, Zpz_sc03892.1.g00050.1.am.mk, Zpz_sc02383.1.g00040.1.sm.mk, Zpz_sc02431.1.g00130.1.am.mk, Zpz_sc00774.1.g00190.1.am.mk, Zpz_sc01935.1.g00010.1.am.mk, Zpz_sc04548.1.g00010.1.am.mk, Zpz_sc00408.1.g00020.1.am.mk, Zpz_sc01533.1.g00060.1.sm.mk, Zpz_sc00569.1.g00030.1.sm.mk, Zpz_sc00109.1.g00720.1.am.mk, Zpz_sc01088.1.g00090.1.am.mk, Zpz_sc00050.1.g00130.1.am.mk, Zpz_sc00379.1.g00330.1.am.mk, Zpz_sc00187.1.g00690.1.sm.mk, Zpz_sc02297.1.g00030.1.sm.mk, Zpz_sc01056.1.g00020.1.sm.mk, Zpz_sc00532.1.g00070.1.am.mk, Zpz_sc01587.1.g00060.1.am.mk, Zpz_sc00749.1.g00090.1.am.mk, Zpz_sc00782.1.g00280.1.am.mk, Zpz_sc01122.1.g00170.1.am.mk,
Zpz_sc03319.1.g00040.1.am.mk, Zpz_sc01634.1.g00090.1.sm.mkhc, Zpz_sc01109.1.g00200.1.am.mkhc, Zpz_sc02873.1.g00030.1.am.mk, Zpz_sc00019.1.g00310.1.am.mk, Zpz_sc02539.1.g00090.1.am.mk, Zpz_sc00511.1.g00220.1.sm.mk, Zpz_sc02782.1.g00070.1.am.mk, Zpz_sc00302.1.g00050.1.am.mk, Zpz_sc02253.1.g00080.1.am.mk, Zpz_sc07323.1.g00010.1.am.mk, Zpz_sc08565.1.g00010.1.am.mk, Zpz_sc02706.1.g00080.1.es.mkhc, Zpz_sc00225.1.g00120.1.sm.mkhc, Zpz_sc00797.1.g00130.1.sm.mk, Zpz_sc04693.1.g00010.1.am.mk, Zpz_sc00804.1.g00310.1.sm.mkhc, Zpz_sc04307.1.g00010.1.sm.mk, Zpz_sc00763.1.g00090.1.am.mkhc, Zpz_sc00889.1.g00350.1.am.mk, Zpz_sc01069.1.g00020.1.am.mk, Zpz_sc01066.1.g00110.1.am.mk, Zpz_sc00154.1.g00060.1.am.mk, Zpz_sc03496.1.g00080.1.sm.mkhc, Zpz_sc00263.1.g00430.1.sm.mkhc,
Zpz_sc01611.1.g00090.1.am.mk, Zpz_sc04412.1.g00030.1.am.mk, Zpz_sc01473.1.g00020.1.am.mk, Zpz_sc01442.1.g00060.1.am.mk, Zpz_sc00143.1.g00200.1.sm.mkhc, Zpz_sc03533.1.g00050.1.sm.mkhc, Zpz_sc01249.1.g00110.1.sm.mkhc, Zpz_sc00149.1.g00090.1.sm.mkhc, Zpz_sc02125.1.g00160.1.sm.mk, Zpz_sc01011.1.g00040.1.am.mk, Zpz_sc04158.1.g00040.1.sm.mkhc, Zpz_sc03807.1.g00040.1.am.mk, Zpz_sc02860.1.g00090.1.am.mk, Zpz_sc02257.1.g00030.1.am.mk, Zpz_sc03629.1.g00010.1.am.mk, Zpz_sc00004.1.g00550.1.sm.mk, Zpz_sc01412.1.g00150.1.am.mk, Zpz_sc02703.1.g00050.1.am.mk, Zpz_sc00943.1.g00170.1.am.mk, Zpz_sc00192.1.g00390.1.am.mk, Zpz_sc01485.1.g00050.1.am.mk, Zpz_sc05078.1.g00020.1.am.mk, Zpz_sc03046.1.g00070.1.sm.mkhc, Zpz_sc02759.1.g00040.1.sm.mkhc, Zpz_sc00038.1.g00050.1.sm.mk,
Zpz_sc00557.1.g00010.1.am.mk, Zpz_sc00980.1.g00040.1.am.mk, Zpz_sc00470.1.g00180.1.am.mk, Zpz_sc00277.1.g00030.1.am.mk, Zpz_sc00284.1.g00290.1.am.mk, Zpz_sc02057.1.g00060.1.sm.mkhc, Zpz_sc01080.1.g00120.1.am.mk, Zpz_sc03332.1.g00040.1.sm.mk, Zpz_sc01200.1.g00030.1.am.mk, Zpz_sc00883.1.g00220.1.sm.mkhc, Zpz_sc05585.1.g00030.1.am.mk, Zpz_sc05631.1.g00030.1.sm.mk, Zpz_sc00436.1.g00120.1.sm.mk, Zpz_sc00086.1.g00160.1.am.mk, Zpz_sc00068.1.g00460.1.am.mk, Zpz_sc00132.1.g00090.1.am.mk, Zpz_sc01008.1.g00230.1.sm.mkhc, Zpz_sc00733.1.g00110.1.sm.mkhc, Zpz_sc01221.1.g00210.1.am.mk, Zpz_sc02300.1.g00060.1.am.mk, Zpz_sc02162.1.g00090.1.sm.mk, Zpz_sc02559.1.g00070.1.am.mk, Zpz_sc02604.1.g00050.1.am.mk, Zpz_sc03742.1.g00020.1.sm.mkhc, Zpz_sc01701.1.g00120.1.sm.mk,
Zpz_sc00417.1.g00160.1.sm.mkhc, Zpz_sc00001.1.g03430.1.am.mk, Zpz_sc00962.1.g00150.1.am.mk, Zpz_sc02889.1.g00020.1.sm.mkhc, Zpz_sc05939.1.g00010.1.am.mkhc, Zpz_sc02817.1.g00040.1.am.mkhc, Zpz_sc01338.1.g00040.1.sm.mk, Zpz_sc02444.1.g00010.1.am.mk, Zpz_sc00097.1.g00440.1.sm.mkhc, Zpz_sc01771.1.g00110.1.sm.mkhc, Zpz_sc00811.1.g00320.1.am.mk, Zpz_sc01051.1.g00070.1.am.mk, Zpz_sc01948.1.g00020.1.sm.mkhc, Zpz_sc02010.1.g00050.1.sm.mkhc, Zpz_sc03961.1.g00030.1.am.mk, Zpz_sc00395.1.g00270.1.am.mkhc, Zpz_sc01633.1.g00200.1.sm.mk, Zpz_sc03662.1.g00020.1.sm.mk, Zpz_sc04328.1.g00010.1.am.mk, Zpz_sc00510.1.g00010.1.es.mkhc, Zpz_sc00090.1.g00500.1.am.mk, Zpz_sc01512.1.g00020.1.am.mkhc, Zpz_sc01341.1.g00120.1.am.mk, Zpz_sc03944.1.g00030.1.sm.mk, Zpz_sc01531.1.g00020.1.sm.mkhc,
Zpz_sc01775.1.g00050.1.am.mk, Zpz_sc00006.1.g00470.1.am.mkhc, Zpz_sc01180.1.g00030.1.sm.mk, Zpz_sc09010.1.g00010.1.am.mk, Zpz_sc00083.1.g00020.1.sm.mk, Zpz_sc00460.1.g00130.1.sm.mk, Zpz_sc01256.1.g00020.1.sm.mk, Zpz_sc00061.1.g00380.1.sm.mk, Zpz_sc00088.1.g00810.1.am.mk, Zpz_sc03819.1.g00020.1.sm.mk, Zpz_sc02278.1.g00050.1.sm.mk, Zpz_sc02583.1.g00060.1.sm.mkhc, Zpz_sc02672.1.g00020.1.am.mk, Zpz_sc01526.1.g00140.1.am.mk, Zpz_sc00020.1.g00770.1.sm.mkhc, Zpz_sc03506.1.g00010.1.am.mk, Zpz_sc02234.1.g00010.1.sm.mk, Zpz_sc02011.1.g00060.1.am.mk, Zpz_sc01855.1.g00120.1.sm.mkhc, Zpz_sc01401.1.g00220.1.sm.mk, Zpz_sc00096.1.g00540.1.am.mkhc, Zpz_sc00414.1.g00070.1.am.mk, Zpz_sc00001.1.g02570.1.sm.mkhc, Zpz_sc01317.1.g00190.1.am.mk, Zpz_sc02915.1.g00010.1.sm.mkhc,
Zpz_sc02474.1.g00050.1.am.mk, Zpz_sc00629.1.g00200.1.sm.mk, Zpz_sc00580.1.g00140.1.sm.mk, Zpz_sc00032.1.g00520.1.sm.mkhc, Zpz_sc02759.1.g00020.1.sm.mk, Zpz_sc00010.1.g00220.1.am.mk, Zpz_sc00894.1.g00080.1.sm.mkhc, Zpz_sc03501.1.g00080.1.sm.mk, Zpz_sc00588.1.g00240.1.am.mk, Zpz_sc01670.1.g00010.1.am.mk, Zpz_sc03660.1.g00030.1.sm.mk, Zpz_sc00077.1.g00050.1.am.mk, Zpz_sc00077.1.g00670.1.sm.mkhc, Zpz_sc00023.1.g00010.1.am.mk, Zpz_sc01524.1.g00040.1.am.mkhc, Zpz_sc00937.1.g00110.1.am.mkhc, Zpz_sc01005.1.g00180.1.sm.mkhc, Zpz_sc01432.1.g00110.1.am.mk, Zpz_sc01857.1.g00020.1.am.mk, Zpz_sc01757.1.g00090.1.sm.mkhc, Zpz_sc02210.1.g00030.1.sm.mkhc, Zpz_sc00761.1.g00130.1.sm.mkhc, Zpz_sc00814.1.g00120.1.sm.mk, Zpz_sc00005.1.g00690.1.am.mk, Zpz_sc02475.1.g00050.1.am.mk,
Zpz_sc00954.1.g00020.1.am.mk, Zpz_sc02334.1.g00020.1.sm.mkhc, Zpz_sc01129.1.g00090.1.am.mk, Zpz_sc00142.1.g00140.1.sm.mkhc, Zpz_sc00111.1.g00180.1.sm.mkhc, Zpz_sc00535.1.g00270.1.sm.mk, Zpz_sc00054.1.g00130.1.sm.mkhc, Zpz_sc05059.1.g00010.1.am.mk, Zpz_sc00338.1.g00430.1.am.mk, Zpz_sc00227.1.g00040.1.sm.mk, Zpz_sc01737.1.g00080.1.sm.mk, Zpz_sc01915.1.g00120.1.am.mk, Zpz_sc00765.1.g00120.1.am.mk, Zpz_sc00666.1.g00160.1.am.mkhc, Zpz_sc00839.1.g00180.1.am.mk, Zpz_sc00091.1.g00130.1.sm.mkhc, Zpz_sc00777.1.g00010.1.sm.mk, Zpz_sc00157.1.g00060.1.am.mkhc, Zpz_sc08080.1.g00010.1.sm.mk, Zpz_sc01047.1.g00230.1.am.mk, Zpz_sc00870.1.g00080.1.am.mk, Zpz_sc01066.1.g00170.1.sm.mkhc, Zpz_sc00155.1.g00380.1.am.mk, Zpz_sc01732.1.g00040.1.am.mk, Zpz_sc00779.1.g00250.1.sm.mk,
Zpz_sc01562.1.g00140.1.am.mk, Zpz_sc01010.1.g00090.1.am.mk, Zpz_sc00242.1.g00490.1.sm.mk, Zpz_sc01900.1.g00040.1.am.mk, Zpz_sc00074.1.g00530.1.sm.mk, Zpz_sc04005.1.g00010.1.am.mk, Zpz_sc00827.1.g00080.1.am.mk, Zpz_sc00238.1.g00070.1.sm.mk, Zpz_sc02845.1.g00020.1.am.mkhc, Zpz_sc02453.1.g00040.1.am.mk, Zpz_sc08608.1.g00010.1.am.mk, Zpz_sc00013.1.g00570.1.am.mk, Zpz_sc00645.1.g00180.1.sm.mk, Zpz_sc02621.1.g00030.1.am.mk, Zpz_sc00079.1.g00290.1.am.mk, Zpz_sc00611.1.g00090.1.am.mk, Zpz_sc03398.1.g00040.1.am.mk, Zpz_sc01671.1.g00130.1.sm.mk, Zpz_sc00087.1.g00080.1.am.mkhc, Zpz_sc02465.1.g00070.1.sm.mkhc, Zpz_sc00438.1.g00100.1.am.mkhc, Zpz_sc00680.1.g00090.1.sm.mkhc, Zpz_sc00899.1.g00070.1.sm.mk, Zpz_sc00740.1.g00320.1.sm.mkhc, Zpz_sc01975.1.g00030.1.am.mk,
Zpz_sc00171.1.g00630.1.sm.mk, Zpz_sc06466.1.g00010.1.am.mk, Zpz_sc00090.1.g00820.1.am.mk, Zpz_sc00446.1.g00110.1.sm.mkhc, Zpz_sc02147.1.g00030.1.am.mk, Zpz_sc00139.1.g00110.1.sm.mk, Zpz_sc00655.1.g00120.1.sm.mk, Zpz_sc00802.1.g00090.1.sm.mkhc, Zpz_sc02247.1.g00010.1.am.mk, Zpz_sc00536.1.g00230.1.am.mk, Zpz_sc00385.1.g00010.1.am.mk, Zpz_sc01773.1.g00090.1.sm.mk, Zpz_sc00841.1.g00080.1.sm.mk, Zpz_sc00735.1.g00130.1.sm.mk, Zpz_sc01308.1.g00070.1.sm.mkhc, Zpz_sc03832.1.g00010.1.am.mk, Zpz_sc00168.1.g00210.1.am.mk, Zpz_sc00046.1.g00330.1.am.mk, Zpz_sc01164.1.g00010.1.am.mk, Zpz_sc02734.1.g00090.1.am.mk, Zpz_sc00005.1.g00640.1.sm.mk, Zpz_sc03153.1.g00010.1.am.mk, Zpz_sc00434.1.g00280.1.sm.mkhc, Zpz_sc02834.1.g00070.1.sm.mkhc, Zpz_sc02522.1.g00040.1.sm.mkhc,
Zpz_sc02370.1.g00050.1.sm.mkhc, Zpz_sc02043.1.g00060.1.am.mk, Zpz_sc01066.1.g00280.1.am.mk, Zpz_sc04481.1.g00030.1.am.mk, Zpz_sc02063.1.g00010.1.sm.mk, Zpz_sc00293.1.g00070.1.sm.mk, Zpz_sc00003.1.g00040.1.am.mk, Zpz_sc01145.1.g00170.1.am.mk, Zpz_sc00586.1.g00380.1.sm.mk, Zpz_sc01999.1.g00130.1.am.mk, Zpz_sc00108.1.g00510.1.am.mk, Zpz_sc00267.1.g00320.1.am.mk, Zpz_sc01016.1.g00010.1.sm.mk, Zpz_sc01552.1.g00080.1.sm.mk, Zpz_sc01080.1.g00060.1.sm.mkhc, Zpz_sc00877.1.g00030.1.am.mk, Zpz_sc00026.1.g00170.1.am.mk, Zpz_sc00537.1.g00200.1.am.mk, Zpz_sc00210.1.g00220.1.sm.mkhc, Zpz_sc04292.1.g00010.1.am.mk, Zpz_sc03383.1.g00060.1.am.mk, Zpz_sc01507.1.g00050.1.sm.mkhc, Zpz_sc00695.1.g00030.1.sm.mk, Zpz_sc00997.1.g00050.1.am.mk, Zpz_sc02167.1.g00040.1.am.mk,
Zpz_sc00404.1.g00210.1.am.mkhc, Zpz_sc04248.1.g00020.1.am.mkhc, Zpz_sc03124.1.g00020.1.am.mk, Zpz_sc00015.1.g00370.1.sm.mkhc, Zpz_sc00513.1.g00020.1.sm.mk, Zpz_sc00341.1.g00250.1.sm.mk, Zpz_sc00275.1.g00500.1.am.mkhc, Zpz_sc00609.1.g00300.1.sm.mkhc, Zpz_sc01038.1.g00060.1.sm.mkhc, Zpz_sc01493.1.g00040.1.am.mk, Zpz_sc00811.1.g00070.1.am.mk, Zpz_sc00200.1.g00050.1.sm.mkhc, Zpz_sc02453.1.g00060.1.sm.mk, Zpz_sc02148.1.g00180.1.sm.mk, Zpz_sc00190.1.g00180.1.am.mk, Zpz_sc01280.1.g00130.1.sm.mk, Zpz_sc01143.1.g00140.1.sm.mk, Zpz_sc06452.1.g00020.1.am.mk, Zpz_sc00309.1.g00040.1.am.mk, Zpz_sc00071.1.g00090.1.sm.mk, Zpz_sc03690.1.g00020.1.sm.mkhc, Zpz_sc00332.1.g00190.1.sm.mk, Zpz_sc02028.1.g00030.1.am.mk, Zpz_sc00344.1.g00150.1.sm.mk, Zpz_sc01551.1.g00050.1.am.mk,
Zpz_sc01963.1.g00180.1.sm.mkhc, Zpz_sc00181.1.g00430.1.sm.mk, Zpz_sc00446.1.g00210.1.am.mk, Zpz_sc00254.1.g00190.1.sm.mk, Zpz_sc04776.1.g00010.1.am.mk, Zpz_sc03204.1.g00020.1.sm.mkhc, Zpz_sc00453.1.g00110.1.am.mkhc, Zpz_sc00485.1.g00150.1.sm.mkhc, Zpz_sc00157.1.g00640.1.am.mk, Zpz_sc00124.1.g00290.1.sm.mkhc, Zpz_sc00686.1.g00080.1.am.mk, Zpz_sc01945.1.g00050.1.sm.mk, Zpz_sc01054.1.g00100.1.am.mk, Zpz_sc00008.1.g00860.1.sm.mk, Zpz_sc00397.1.g00090.1.am.mk, Zpz_sc00316.1.g00220.1.am.mk, Zpz_sc05130.1.g00030.1.am.mk, Zpz_sc00385.1.g00370.1.es.mkhc, Zpz_sc01772.1.g00080.1.sm.mk, Zpz_sc00924.1.g00010.1.am.mk, Zpz_sc02945.1.g00060.1.sm.mk, Zpz_sc00205.1.g00110.1.sm.mkhc, Zpz_sc00774.1.g00180.1.sm.mk, Zpz_sc01899.1.g00070.1.am.mk, Zpz_sc02101.1.g00070.1.am.mk

Regulon: Zpz_sc03791.1.g00050.1.am.mk targets
